Two-component system - Veillonella dispar
KEGG pathway vdn02020
Organism: Veillonella dispar (Prokaryotes > Bacteria > other Bacillota > Veillonella)
Projected from a reference pathway through KEGG orthologs, so not all of it need apply to this organism.
Class: Environmental Information Processing > Signal transduction

Genes
hhoB (NCTC11831_00383): Putative serine protease HhoB precursor [K04771; EC 3.4.21.107]
mdtE (NCTC11831_01808): Multidrug resistance protein MdtE precursor [K07799]
sigF (NCTC11831_00903): Stage II sporulation protein AC [K02405]
dnaA (NCTC11831_00001): Chromosomal replication initiator protein DnaA [K02313]
citD (NCTC11831_01511): Citrate lyase gamma chain [K01646]
citE (NCTC11831_01510): Citrate lyase subunit beta [K01644; EC 4.1.3.34]
citF (NCTC11831_01509): Citrate lyase alpha chain [K01643; EC 2.8.3.10]
tme (NCTC11831_00426): NADP-dependent malic enzyme [K00027; EC 1.1.1.38]
narG (NCTC11831_00209): Respiratory nitrate reductase 1 alpha chain [K00370; EC 1.7.5.1, 1.7.99.-]
narY (NCTC11831_00210): Respiratory nitrate reductase 2 beta chain [K00371; EC 1.7.5.1, 1.7.99.-]
narX_2 (NCTC11831_00212): Nitrate reductase-like protein narX [K00374; EC 1.7.5.1, 1.7.99.-]
narX_1 (NCTC11831_00211): Nitrate reductase-like protein narX [K00373]
glnA (NCTC11831_01056): Glutamine synthetase [K01915; EC 6.3.1.2]
paaJ (NCTC11831_01287): Beta-ketoadipyl-CoA thiolase [K00626; EC 2.3.1.9]
glpT_1 (NCTC11831_00369): G-3-P permease [K11382]
hoxK (NCTC11831_00693): Uptake hydrogenase small subunit precursor [K06282; EC 1.12.99.6]
hoxG (NCTC11831_00694): Uptake hydrogenase large subunit [K06281; EC 1.12.99.6]
hupC (NCTC11831_00695): Probable Ni/Fe-hydrogenase B-type cytochrome subunit [K03620]
ntcA (NCTC11831_00208): Global nitrogen regulator [K10914]
appC (NCTC11831_01466): Cytochrome bd-II oxidase subunit 1 [K00425; EC 7.1.1.7]
cydB (NCTC11831_01465): Cytochrome d ubiquinol oxidase subunit 2 [K00426; EC 7.1.1.7]
NCTC11831_01269: polysaccharide export protein Wza [K01991]
yfkJ (NCTC11831_00502): Low molecular weight protein-tyrosine-phosphatase yfkJ [K25307; EC 3.1.3.48]
mnaA (NCTC11831_01668): UDP-N-acetylglucosamine 2-epimerase [K01791; EC 5.1.3.14]
